Carbohydrate metabolism > nucleotide sugar biosynthesis > UDP-D-xylose biosynthesis > UDP-D-glucuronic acid decarboxylase
Eucalyptus grandis, MapMan bin assignment (PLAZA 5.0)

Identifier: 3.13.5.1
Parent bin: Carbohydrate metabolism > nucleotide sugar biosynthesis > UDP-D-xylose biosynthesis

Genes assigned to this bin (6):
LOC104454284, LOC104436256, LOC104415154, Eucgr.B00451, LOC104456753, UXS1
